# RNA processing > mRNA silencing

Organism: Digitaria exilis
Source: MapMan bin assignment (PLAZA 5.0)

RNA processing > mRNA silencing > transacting siRNA pathway (9):
Dexi6A01G0007690, Dexi1A01G0022100, Dexi7B01G0012830, Dexi7A01G0012220, Dexi6B01G0006430, Dexi6B01G0006420, Dexi5B01G0028680, Dexi2A01G0017540, Dexi1B01G0020780

RNA processing > mRNA silencing > miRNA pathway (34):
Dexi1A01G0001870, Dexi1A01G0004020, Dexi1A01G0028390, Dexi1B01G0001830, Dexi1B01G0004130, Dexi1B01G0027030, Dexi3A01G0000520, Dexi3A01G0007990, Dexi3A01G0020580, Dexi3A01G0026640, Dexi3A01G0026720, Dexi3B01G0007970, Dexi3B01G0021120, Dexi4A01G0008230, Dexi4A01G0013300, Dexi4B01G0008580, Dexi4B01G0013390, Dexi4B01G0021670, Dexi5A01G0030520, Dexi5A01G0032360, Dexi5B01G0030830, Dexi5B01G0032480, Dexi6A01G0018580, Dexi6B01G0017430, Dexi7A01G0015750,
Dexi7A01G0021120, Dexi7B01G0016460, Dexi7B01G0021840, Dexi8A01G0000590, Dexi8B01G0000550, Dexi9A01G0044840, Dexi9A01G0048790, Dexi9B01G0044180, Dexi9B01G0048210

RNA processing > mRNA silencing > miRNA/siRNA methyltransferase (HEN1) (2):
Dexi2A01G0003650 Dexi2B01G0003520

Identifier: 16.9
Parent bin: RNA processing
Child terms with annotated genes: RNA processing > mRNA silencing > transacting siRNA pathway (9); RNA processing > mRNA silencing > miRNA pathway (34); RNA processing > mRNA silencing > miRNA/siRNA methyltransferase (HEN1) (2)
